Organism: Cribrihabitans marinus. Proteins placed by automatic annotation (unreviewed entries).

Sub-pathway: heme O from protoheme
Step 1 of 1: heme o synthase (EC 2.5.1.141). Genes: ctaB (SAMN05444007_106108, A0A1H7AN94)
  heme b + (2E,6E)-farnesyl diphosphate + H2O = Fe(II)-heme o + diphosphate [RHEA:28070]

Pathway: heme O biosynthesis (porphyrin-containing compound metabolism) in Cribrihabitans marinus.
